Organism: Catharanthus roseus
Source: CroseusCyc enzyme list, placed on PMN pathways by enzyme name (computationally predicted pathway/genome database)

Reaction steps:
1. L-tyrosine + dioxygen + a reduced [NADPH-hemoprotein reductase] => N-hydroxy-L-tyrosine + H2O + an oxidized [NADPH-hemoprotein reductase] + H+ (EC 1.14.13.41)
   no enzyme is linked to this step in the database
2. N-hydroxy-L-tyrosine + dioxygen + a reduced [NADPH-hemoprotein reductase] => N,N-dihydroxy-L-tyrosine + an oxidized [NADPH-hemoprotein reductase] + H2O (EC 1.14.13.41)
   no enzyme is linked to this step in the database
3. H+ + N,N-dihydroxy-L-tyrosine => (E)-4-hydroxyphenylacetaldehyde oxime + CO2 + H2O (EC 1.14.13.41)
   no enzyme is linked to this step in the database
4. (E)-4-hydroxyphenylacetaldehyde oxime => (Z)-[(4-hydroxyphenyl)acetaldehyde oxime]
   no enzyme is linked to this step in the database
5. (Z)-[(4-hydroxyphenyl)acetaldehyde oxime] => 4-hydroxyphenylacetonitrile + H2O
   no enzyme is linked to this step in the database
6. 4-hydroxyphenylacetonitrile + dioxygen + a reduced [NADPH-hemoprotein reductase] => (S)-4-hydroxymandelonitrile + H2O + an oxidized [NADPH-hemoprotein reductase] (EC 1.14.13.42)
   no enzyme is linked to this step in the database
7. UDP-α-D-glucose + (S)-4-hydroxymandelonitrile => H+ + UDP + dhurrin (EC 2.4.1.85)
   enzyme: UDP-glucose:p-hydroxymandelonitrile-O-glucosyltransferase, encoded by CRO_106928, CRO_116177

Genes (2): CRO_106928, CRO_116177

The pathway described above is: dhurrin biosynthesis

Identifier: PWY-861
Pathway class: Cyanogenic Glucoside Biosynthesis
Evidence in the reference record: computational

Summary (from the reference record of this pathway):
Dhurrin is a cyanogenic glucoside produced by seedlings of Sorghum bicolor. It functions as a plant defense compound. [PMID 11312134, 10585420]
